Organism: Physcomitrium patens
Source: MapMan bin assignment (MapMan store resource 542)

Genes assigned to this bin (4):
pp3c9_14090v3.1 pp3c22_2860v3.1 pp3c21_16180v3.1 pp3c18_9820v3.1

MapMan bin: Cytoskeleton organisation > endoplasmic reticulum-cytoskeleton-plasma membrane interface > contact site modulator (VST)
Identifier: 20.7.3
Parent bin: Cytoskeleton organisation > endoplasmic reticulum-cytoskeleton-plasma membrane interface
